Citrate cycle (TCA cycle) in Candidatus Ruthia magnifica str. Cm (Calyptogena magnifica)
Subsystem of KBase model GCF_000015105.1, a genome-scale metabolic model of Candidatus Ruthia magnifica str. Cm (Calyptogena magnifica). It holds 8 reactions and 6 genes.
The model file names no subsystems; reactions are grouped by the subsystem or pathway that their identifiers have in BiGG, VMH, KEGG or MetaCyc, so a group may be only a fragment of its pathway.

1. Succinate:CoA ligase (ADP-forming), EC 6.2.1.5
   ATP + CoA + Succinate ⇌ ADP + Phosphate + Succinyl-CoA  (cytosol)
   Genes: RMAG_RS00780 and RMAG_RS00775
   KEGG R00405

2. (S)-malate hydro-lyase (fumarate-forming), EC 4.2.1.2
   L-Malate ⇌ H2O + Fumarate  (cytosol)
   Genes: RMAG_RS03905
   KEGG R01082

3. Isocitrate:NADP+ oxidoreductase (decarboxylating), EC 1.1.1.42
   NADP + Isocitrate ⇌ NADPH + H+ + Oxalosuccinate  (cytosol)
   Genes: RMAG_RS02125
   KEGG R01899

4. oxalosuccinate carboxy-lyase (2-oxoglutarate-forming), EC 1.1.1.42, 4.1.1.-
   H+ + Oxalosuccinate → CO2 + 2-Oxoglutarate  (cytosol)
   Genes: RMAG_RS02125
   KEGG R00268

5. isocitrate hydro-lyase (cis-aconitate-forming), EC 4.2.1.3
   Isocitrate ⇌ H2O + cis-Aconitate  (cytosol)
   Genes: RMAG_RS04920
   KEGG R01900

6. citrate hydro-lyase (cis-aconitate-forming), EC 4.2.1.3, 4.2.1.4
   Citrate ⇌ H2O + cis-Aconitate  (cytosol)
   Genes: RMAG_RS04920
   KEGG R01325

7. Pyruvate:carbon-dioxide ligase (ADP-forming), EC 6.4.1.1
   ATP + Pyruvate + H2CO3 → ADP + Phosphate + Oxaloacetate + H+  (cytosol)
   KEGG R00344

8. acetyl-CoA:oxaloacetate C-acetyltransferase (thioester-hydrolysing), EC 2.3.3.1, 2.3.3.16, 2.3.3.3
   H2O + Acetyl-CoA + Oxaloacetate → CoA + H+ + Citrate  (cytosol)
   Genes: RMAG_RS05315
   KEGG R00351

Genes: RMAG_RS02125, RMAG_RS00780, RMAG_RS00775, RMAG_RS03905, RMAG_RS04920, RMAG_RS05315